1945581.3 (emmamglass/ProbioticsAndWomensHealth): Tryptophan metabolism
Organism: Chryseobacterium mucoviscidosis
9 reactions and 15 genes.
The model file names no subsystems; reactions are grouped by the subsystem or pathway that their identifiers have in BiGG, VMH, KEGG or MetaCyc, so a group may be only a fragment of its pathway.
Gene identifiers with a prefix, such as csha:EG350_15745, appear to be sequence matches in KEGG and can belong to other species.

reaction | equation | compartment | EC | gene rule | PMID
rxn11962_c: Hydorogen-peroxide:hydrogen-peroxide oxidoreductase | 4 O2 + 2 3-Hydroxyanthranilate → 2 O2- + Cinnavalininate + 2 H2O2 + 2 H+ | cytosol | 1.11.1.21, 1.11.1.6 | csha:EG350_15745 or csha:EG350_01445 or mfz:AOB57_009725 or cih:ATE47_07245 or ctak:4412677_00476 | -
rxn33432_c: 5-Hydroxyindoleacetaldehyde:NAD+ oxidoreductase | 5-Hydroxyindoleacetaldehyde + H2O + NAD ⇌ 5-Hydroxyindoleacetate + NADH + 2 H+ | cytosol | 1.2.1.3 | cih:ATE47_06930 or say:TPY_1318 or csha:EG350_10385 or sld:T261_0279 | -
rxn31901_c: Indole-3-acetaldehyde:NAD+ oxidoreductase | Indoleacetaldehyde + H2O + NAD ⇌ Indoleacetate + NADH + 2 H+ | cytosol | 1.2.1.3 | cih:ATE47_06930 or say:TPY_1318 or csha:EG350_10385 or sld:T261_0279 | -
rxn38702_c: Indole Acetamide Hydrolase | Indole-3-acetamide + H2O → NH3 + Indoleacetate | cytosol | 3.5.1.4 | anp:FK178_01800 or vei:Veis_0353 or lagg:B0E33_10030 | -
rxn02743_c: 2-Aminomuconate Aminohydrolase | o-Aminomuconate + H2O → 4-Oxalocrotonate + NH3 | cytosol | 3.5.99.5 | pact:CA264_19620 | -
rxn34212_c: Arylformamidase | N-Formylkynurenine + H2O ⇌ L-Kynurenine + Formate + H+ | cytosol | 3.5.1.9 | roo:G5S37_31135 | -
rxn03362_c: Aryl-formylamine amidohydrolase | 5-Hydroxy-N-formylkynurenine + H2O ⇌ 5-Hydroxykynurenine + Formate + H+ | cytosol | 3.5.1.9 | roo:G5S37_31135 | -
rxn00729_c: N-Formylanthranilate amidohydrolase | Formylanthranilate + H2O ⇌ Formate + H+ + Anthranilate | cytosol | 3.5.1.9 | roo:G5S37_31135 | -
rxn33618_c: 2-Oxoadipate Dehydrogenase Complex | NAD + CoA + 2-Oxoadipate ⇌ NADH + CO2 + Glutaryl-CoA | cytosol | 1.2.4.2, 1.8.1.4, 2.3.1.61 | csha:EG350_09315 | -

Genes: csha:EG350_15745, csha:EG350_01445, mfz:AOB57_009725, cih:ATE47_07245, ctak:4412677_00476, cih:ATE47_06930, say:TPY_1318, csha:EG350_10385, sld:T261_0279, anp:FK178_01800, vei:Veis_0353, lagg:B0E33_10030, pact:CA264_19620, roo:G5S37_31135, csha:EG350_09315